Organism: Aegilops tauschii

Inferred computationally, by protein orthology, from the curated rice pathway; names of forms and residue numbers follow that pathway's proteins.

Steps, following the curated links (steps without a link are placed after those that make their inputs):

Step 1: Carotene 7,8-desaturase
Inputs: O2 + hydrogen donor + neurosporene
Outputs: hydrogen acceptor + trans-lycopene + H2O
Takes place in: plastid stroma
Enzyme or catalyst: LOC109753119, 9,9'-di-cis-zeta-carotene desaturase activity (EC 1.3.5.6)
Where:
  trans-lycopene = lycopene
Followed by: step 2

Step 2: trans-lycopene->gamma-carotene
Inputs: trans-lycopene
Outputs: gamma-carotene
Takes place in: plastid stroma
Enzyme or catalyst: AET6Gv20434000
Followed by: step 3

Step 3: gamma-carotene->beta-carotene
Inputs: gamma-carotene
Outputs: beta-carotene
Takes place in: plastid stroma
Enzyme or catalyst: AET6Gv20434000

Step 4: zeaxanthin+NAD(P)H+H++O2->antheraxanthin+NAD(P)++H2O
Inputs: zeaxanthin + NAD(P)H + O2 + H+
Outputs: antheraxanthin + NAD(P)+ + H2O
Takes place in: plastid stroma
Where:
  NAD(P)H = any of NADH, NADPH
  NAD(P)+ = any of NAD+, NADP+
Followed by: step 5

Step 5: antheraxanthin+NAD(P)H+H++O2->violaxanthin+NAD(P)++H2O
Inputs: antheraxanthin + NAD(P)H + O2 + H+
Outputs: violaxanthin + NAD(P)+ + H2O
Takes place in: plastid stroma
Enzyme or catalyst: LOC109743907, zeaxanthin epoxidase activity (EC 1.14.15.21)
Where:
  violaxanthin = all-trans-violaxanthin
Followed by: step 6

Step 6: violaxanthin+L-ascorbate->antheraxanthin+L-dehydro-ascorbate+H2O
Inputs: violaxanthin + L-ascorbate
Outputs: antheraxanthin + L-dehydro-ascorbate + H2O
Takes place in: plastid stroma
Enzyme or catalyst: Violaxanthin de-epoxidase [cytosol], violaxanthin de-epoxidase activity (EC 1.23.5.1)
Where:
  Violaxanthin de-epoxidase = any of AET3Gv20603000, LOC109771495
Followed by: step 5

Step 7: Geranylgeranyl-diphosphate geranylgeranyltransferase
Inputs: 2 geranylgeranyl diphosphate
Outputs: prephytoene diphosphate + PPi
Takes place in: plastid stroma
Enzyme or catalyst: AET7Gv21342500, 15-cis-phytoene synthase activity
Where:
  geranylgeranyl diphosphate = 2-trans,6-trans,10-trans-geranylgeranyl diphosphate
  prephytoene diphosphate = (1R,2R,3R)-prephytoene diphosphate
Followed by: step 8

Step 8: prephytoene diphosphate->phytoene+diphosphate
Inputs: prephytoene diphosphate
Outputs: phytoene + PPi
Takes place in: plastid stroma
Enzyme or catalyst: AET7Gv21342500, 15-cis-phytoene synthase activity
Where:
  phytoene = all-trans-phytoene

Step 9: delta-carotene->alpha-carotene
Inputs: delta-carotene
Outputs: alpha-carotene
Takes place in: plastid stroma
Enzyme or catalyst: AET6Gv20434000

Step 10: zeinoxanthin+NADPH+O2->lutein+NADP++H2O
Inputs: zeinoxanthin + O2 + NADPH
Outputs: lutein + H2O + NADP+
Takes place in: plastid stroma
Enzyme or catalyst: AET1Gv20526800

Genes (7): AET1Gv20526800, AET3Gv20603000, AET6Gv20434000, AET7Gv21342500, LOC109743907, LOC109753119, LOC109771495

These steps make up the pathway: Carotenoid biosynthesis
Plant Reactome R-ATA-1119449; GO: carotenoid biosynthetic process (GO:0016117)

Parent pathway: Secondary metabolism